O-Antigen repeat unit biosynthesis - Lactobacillus gallinarum
KEGG pathway lgl00542
Organism: Lactobacillus gallinarum (Prokaryotes > Bacteria > Bacilli > Lactobacillus)
The steps and any description are KEGG's general ones. This genome's genes are matched to them by orthology.
Class: Metabolism > Glycan biosynthesis and metabolism

[Genes]
- AO203_06120: UDP-phosphate N-acetyl-glucosaminyl transferase [K02851; EC 2.7.8.33, 2.7.8.35]
